Organism: Pyrus bretschneideri
Source: PlantRegMap
Method: promoter motif matches that lie in conserved elements or pass the FunTFBS conservation filter

Targets with a motif in a conserved element (11):
Pbr001194.1, Pbr001295.1, Pbr002668.1, Pbr005045.1, Pbr009310.1, Pbr011135.1, Pbr020506.1, Pbr023501.1, Pbr028610.1, Pbr034048.1, Pbr039805.1

Regulon: Pbr018943.1 targets
